Organism: Pulveribacter suum SC2-7, genome GCF_003013695.1 (Betaproteobacteria); 2 of 3 orthologous groups of one pathway present.

- SrkA, Homoserine kinase (COG2334; EC 2.7.1.39): C7H73_RS00105 (WP_106844782.1, 348 aa), C7H73_RS05675 (WP_106845759.1, 317 aa)
  L-homoserine + ATP = O-phospho-L-homoserine + ADP + H(+)
- ThrC, Threonine synthase (COG0498; EC 4.2.3.1): C7H73_RS06225 (WP_106845862.1, 502 aa)
  O-phospho-L-homoserine + H2O = L-threonine + phosphate
Not found in this genome: ThrB (COG0083)

Pathway or system: Threonine biosynthesis.
